Histidine metabolism in Xenorhabdus innexi HGB1681 deposited as PTA 6826 in the American Type Culture Collection
Subsystem of EMBL GEMs Xenorhabdus innexi HGB1681 deposited as PTA 6826 in the American Type Culture Collection, a genome-scale metabolic model of Xenorhabdus innexi HGB1681 deposited as PTA 6826 in the American Type Culture Collection. It holds 14 reactions and 14 genes.
The model file names no subsystems; reactions are grouped by the subsystem or pathway that their identifiers have in BiGG, VMH, KEGG or MetaCyc, so a group may be only a fragment of its pathway.

1. Phosphoribosylpyrophosphate synthetase (PRPPS), EC 2.7.6.1
   ATP + Alpha-D-Ribose 5-phosphate <-> AMP + H+ + 5-Phospho-alpha-D-ribose 1-diphosphate  (cytosol)
   Genes: WP_086956400.1

2. ATP phosphoribosyltransferase (ATPPRT), EC 2.4.2.17
   ATP + 5-Phospho-alpha-D-ribose 1-diphosphate -> Diphosphate + 1-(5-Phosphoribosyl)-ATP  (cytosol)
   Genes: WP_086953678.1

3. Phosphoribosyl-ATP pyrophosphatase (PRATPP), EC 3.6.1.31
   H2O + 1-(5-Phosphoribosyl)-ATP -> H+ + Diphosphate + 1-(5-Phosphoribosyl)-AMP  (cytosol)
   Genes: WP_086953684.1

4. Phosphoribosyl-AMP cyclohydrolase (PRAMPC), EC 3.5.4.19
   H2O + 1-(5-Phosphoribosyl)-AMP -> 1-(5-Phosphoribosyl)-5-[(5-phosphoribosylamino)methylideneamino]imidazole-4-carboxamide  (cytosol)
   Genes: WP_086953684.1

5. 1-(5-phosphoribosyl)-5-[(5-phosphoribosylamino)methylideneamino)imidazole-4-carboxamide isomerase (PRMICI), EC 5.3.1.16
   1-(5-Phosphoribosyl)-5-[(5-phosphoribosylamino)methylideneamino]imidazole-4-carboxamide <-> 5-[(5-phospho-1-deoxyribulos-1-ylamino)methylideneamino]-1-(5-phosphoribosyl)imidazole-4-carboxamide  (cytosol)
   Genes: WP_086953682.1 or WP_086955884.1

6. Imidazole-glycerol-3-phosphate synthase (IG3PS), EC 4.1.3.-
   L-Glutamine + 5-[(5-phospho-1-deoxyribulos-1-ylamino)methylideneamino]-1-(5-phosphoribosyl)imidazole-4-carboxamide -> 5-Amino-1-(5-Phospho-D-ribosyl)imidazole-4-carboxamide + D-erythro-1-(Imidazol-4-yl)glycerol 3-phosphate + L-Glutamate + H+  (cytosol)
   Genes: WP_086953683.1 and WP_086956453.1

7. Imidazoleglycerol-phosphate dehydratase (IGPDH), EC 4.2.1.19
   D-erythro-1-(Imidazol-4-yl)glycerol 3-phosphate -> H2O + 3-(Imidazol-4-yl)-2-oxopropyl phosphate  (cytosol)
   Genes: WP_086953681.1

8. Histidinol-phosphate transaminase (HSTPT), EC 2.6.1.9
   L-Glutamate + 3-(Imidazol-4-yl)-2-oxopropyl phosphate -> 2-Oxoglutarate + L-Histidinol phosphate  (cytosol)
   Genes: WP_086953680.1

9. Histidinol-phosphatase (HISTP), EC 3.1.3.15
   H2O + L-Histidinol phosphate -> L-Histidinol + Phosphate  (cytosol)
   Genes: WP_086953681.1

10. Histidinol dehydrogenase (HISTD), EC 1.1.1.23
   H2O + L-Histidinol + 2 NAD+ -> 3 H+ + L-Histidine + 2 NADH  (cytosol)
   Genes: WP_086953679.1

11. Histidase r (HISDr), EC 4.3.1.3
   L-Histidine -> Ammonium + Urocanate  (cytosol)
   Genes: WP_086956132.1

12. Urocanase (URCN), EC 4.2.1.49
   H2O + Urocanate -> 4-Imidazolone-5-propanoate  (cytosol)
   Genes: WP_086956131.1

13. Imidazolonepropionase (IZPN), EC 3.5.2.7
   H2O + 4-Imidazolone-5-propanoate -> H+ + N-Formimidoyl-L-glutamate  (cytosol)
   Genes: WP_086956130.1

14. Formimidoylglutamase (FGLU), EC 3.5.3.8
   H+ + H2O + N-Formimidoyl-L-glutamate -> L-Glutamate + Formamide  (cytosol)
   Genes: WP_086956616.1

Genes: WP_086953678.1, WP_086956616.1, WP_086956132.1, WP_086953679.1, WP_086953681.1, WP_086953680.1, WP_086953683.1, WP_086956453.1, WP_086956130.1, WP_086953684.1, WP_086953682.1, WP_086955884.1, WP_086956400.1, WP_086956131.1